A KEGG organism pathway
Organism: Ruminococcaceae bacterium CPB6 (Prokaryotes > Bacteria > Clostridia > unclassified Oscillospiraceae)
The steps and any description are KEGG's general ones. This genome's genes are matched to them by orthology.

Genes
  B6259_07070: protein translocase subunit SecD [K03072]
  B6259_07065: protein translocase subunit SecF [K03074]
  B6259_08955: preprotein translocase subunit SecE [K03073]
  B6259_07695: preprotein translocase subunit SecG [K03075]
  B6259_08720: preprotein translocase subunit SecY [K03076]
  B6259_05205: preprotein translocase subunit YajC [K03210]
  B6259_10220: hypothetical protein [K03217]
  B6259_00410: preprotein translocase subunit SecA [K03070; EC 7.4.2.8]
  B6259_05740: signal recognition particle-docking protein FtsY [K03110]
  B6259_08410: signal recognition particle protein [K03106; EC 3.6.5.4]

This pathway is Bacterial secretion system - Ruminococcaceae bacterium CPB6.
KEGG pathway rbp03070
Class: Environmental Information Processing > Membrane transport

Gram-negative bacteria secrete a wide range of proteins whose functions include biogenesis of organelles, such as pilli and flagella, nutrient acquisition, virulence, and efflux of drugs and other toxins. Six distinct secretion systems have been shown to mediate protein export through the inner and outer membranes of Gram-negative bacteria. These pathways are highly conserved throughout the Gram-negative bacterial species. In Gram-positive bacteria, secreted proteins are commonly translocated across the single membrane by the Sec pathway or the two-arginine (Tat) pathway.
